(S)-3-hydroxy-3-methylglutaryl-CoA degradation in Tribolium castaneum

Class: Metabolic intermediate metabolism. Proteins placed by automatic annotation (unreviewed entries).

Sub-pathway: acetoacetate from (S)-3-hydroxy-3-methylglutaryl-CoA
Step 1 of 1: hydroxymethylglutaryl-CoA lyase (EC 4.1.3.4). Genes: AUGUSTUS-3.0.2_10779 (TcasGA2_TC010779, D6W7Q3)
  (3S)-3-hydroxy-3-methylglutaryl-CoA = acetoacetate + acetyl-CoA [RHEA:24404]
